Pathway: Base excision repair - Haloplanus rallus
KEGG pathway hra03410
Organism: Haloplanus rallus (Prokaryotes > Archaea > Methanobacteriota > Haloplanus)
Derived from the reference map by orthology, which does not show that the pathway is active here.
Class: Genetic Information Processing > Replication and repair

[Genes]
EI982_15795: DNA-3-methyladenine glycosylase 2 family protein [K03660; EC 3.2.2.-, 4.2.99.18]
nth (EI982_07310): endonuclease III [K10773; EC 3.2.2.-, 4.2.99.18]
EI982_07550: endonuclease III [K10773; EC 3.2.2.-, 4.2.99.18]
EI982_05480: A/G-specific adenine glycosylase [K03575; EC 3.2.2.31]
EI982_12950: DNA polymerase sliding clamp [K04802]
fen (EI982_16520): flap endonuclease-1 [K04799; EC 3.1.-.-]
EI982_01550: ATP-dependent DNA ligase [K10747; EC 6.5.1.1, 6.5.1.6, 6.5.1.7]
EI982_16045: DNA-3-methyladenine glycosylase 2 family protein [K01247; EC 3.2.2.21]
EI982_01815: uracil-DNA glycosylase [K21929; EC 3.2.2.27]
EI982_04280: uracil-DNA glycosylase [K21929; EC 3.2.2.27]
EI982_09170: uracil-DNA glycosylase [K21929; EC 3.2.2.27]
EI982_09705: deoxyribonuclease IV [K01151; EC 3.1.21.2]
EI982_12815: DHH family phosphoesterase [K07462; EC 3.1.-.-]
ligA (EI982_06330): NAD-dependent DNA ligase LigA [K01972; EC 6.5.1.2]
